MapMan bin: Lipid metabolism > fatty acid biosynthesis > citrate shuttle > mitochondrial dicarboxylate transporter
Species: Pisum sativum
Database: MapMan bin assignment (PLAZA 5.0)
Identifier: 5.1.1.1
Parent bin: Lipid metabolism > fatty acid biosynthesis > citrate shuttle

Genes assigned to this bin (1):
- Psat7g144480
